# Glutathione metabolism - Keratinibaculum paraultunense
KEGG pathway kpar00480
Organism: Keratinibaculum paraultunense (Prokaryotes > Bacteria > other Bacillota > Keratinibaculum)
Projected from a reference pathway through KEGG orthologs, so not all of it need apply to this organism.
Class: Metabolism > Metabolism of other amino acids

Reactions:
  Glutathione => Cys-Gly + L-Glutamate. Glutathione + H2O <=> Cys-Gly + L-Glutamate (R00494, EC 3.4.19.13). Catalysed by gamma-glutamyltranspeptidase / glutathione hydrolase: JL105_03505.
  Glutathione + L-Amino acid => (5-L-Glutamyl)-L-amino acid + Cys-Gly. Glutathione + L-Amino acid <=> Cys-Gly + (5-L-Glutamyl)-L-amino acid (R01262, EC 2.3.2.2). Catalysed by gamma-glutamyltranspeptidase / glutathione hydrolase: JL105_03505.
  R-S-Glutathione => R-S-Cysteinylglycine + L-Glutamate. R-S-Glutathione + H2O <=> R-S-Cysteinylglycine + L-Glutamate (R03916, EC 2.3.2.2). Catalysed by gamma-glutamyltranspeptidase / glutathione hydrolase: JL105_03505.
  Putrescine => Spermidine. S-Adenosylmethioninamine + Putrescine <=> 5'-Methylthioadenosine + Spermidine (R01920, EC 2.5.1.16). Catalysed by spermidine synthase: speE (JL105_00750), speE (JL105_02185).
  Cadaverine => Aminopropylcadaverine. S-Adenosylmethioninamine + Cadaverine <=> 5'-Methylthioadenosine + Aminopropylcadaverine (R08359, EC 2.5.1.16). Catalysed by spermidine synthase: speE.
